# Cell cycle organisation > mitosis and meiosis > meiotic recombination > meiotic crossover > RTR Holliday junction dissolution complex > helicase component RecQ4A

Organism: Oropetium thomaeum
Source: MapMan bin assignment (PLAZA 5.0)

Genes assigned to this bin (1):
- Ot_Chr1_g14314

Identifier: 13.3.5.5.3.1
Parent bin: Cell cycle organisation > mitosis and meiosis > meiotic recombination > meiotic crossover > RTR Holliday junction dissolution complex
